# Thiamine metabolism - Haloterrigena turkmenica
KEGG pathway htu00730
Organism: Haloterrigena turkmenica (Prokaryotes > Archaea > Methanobacteriota > Haloterrigena)
Projected from a reference pathway through KEGG orthologs, so not all of it need apply to this organism.
Class: Metabolism > Metabolism of cofactors and vitamins

Thiamine biosynthesis, archaea, AIR (+ NAD+) => TMP/TPP (module M00896, complete in this genome):
1. Glycine + NAD+ => ADP-5-ethyl-4-methylthiazole-2-carboxylate. NAD+ + Glycine + Hydrogen sulfide <=> Nicotinamide + ADP-5-ethyl-4-methylthiazole-2-carboxylate + 3 H2O (R12026, EC 2.4.2.59). Catalysed by sulfide-dependent adenosine diphosphate thiazole synthase: Htur_1462.
2. ADP-5-ethyl-4-methylthiazole-2-carboxylate => 2-(2-Carboxy-4-methylthiazol-5-yl)ethyl phosphate. Reaction R10711. No gene is listed for this step.
3. New starting compound: Aminoimidazole ribotide => 4-Amino-2-methyl-5-(phosphooxymethyl)pyrimidine. Aminoimidazole ribotide + S-Adenosyl-L-methionine <=> 4-Amino-2-methyl-5-(phosphooxymethyl)pyrimidine + 5'-Deoxyadenosine + L-Methionine + Formate + CO (R03472, EC 4.1.99.17). Catalysed by phosphomethylpyrimidine synthase: Htur_1332.
4. 4-Amino-2-methyl-5-(phosphooxymethyl)pyrimidine => 4-Amino-5-hydroxymethyl-2-methylpyrimidine diphosphate. ATP + 4-Amino-2-methyl-5-(phosphooxymethyl)pyrimidine <=> ADP + 4-Amino-5-hydroxymethyl-2-methylpyrimidine diphosphate (R04509, EC 2.7.4.7). Catalysed by hydroxymethylpyrimidine kinase / phosphomethylpyrimidine kinase / thiamine-phosphate diphosphorylase: Htur_3232.
5. 4-Amino-5-hydroxymethyl-2-methylpyrimidine diphosphate + 2-(2-Carboxy-4-methylthiazol-5-yl)ethyl phosphate => Thiamin monophosphate. 4-Amino-5-hydroxymethyl-2-methylpyrimidine diphosphate + 2-(2-Carboxy-4-methylthiazol-5-yl)ethyl phosphate <=> Thiamin monophosphate + Diphosphate + CO2 (R10712, EC 2.5.1.3). Catalysed by thiamine-phosphate pyrophosphorylase: Htur_0246; hydroxymethylpyrimidine kinase / phosphomethylpyrimidine kinase / thiamine-phosphate diphosphorylase: Htur_3232.
6. Thiamin monophosphate => Thiamin diphosphate. ATP + Thiamin monophosphate <=> ADP + Thiamin diphosphate (R00617, EC 2.7.4.16). Catalysed by thiamine-monophosphate kinase: Htur_3484.

Thiamine salvage pathway, HMP/HET => TMP (module M00899, complete in this genome):
1. 5-(2-Hydroxyethyl)-4-methylthiazole => 4-Methyl-5-(2-phosphooxyethyl)thiazole. ATP + 5-(2-Hydroxyethyl)-4-methylthiazole <=> ADP + 4-Methyl-5-(2-phosphooxyethyl)thiazole (R04448, EC 2.7.1.50). Catalysed by hydroxyethylthiazole kinase: Htur_0247.
2. New starting compound: 4-Amino-5-hydroxymethyl-2-methylpyrimidine => 4-Amino-2-methyl-5-(phosphooxymethyl)pyrimidine. ATP + 4-Amino-5-hydroxymethyl-2-methylpyrimidine <=> ADP + 4-Amino-2-methyl-5-(phosphooxymethyl)pyrimidine (R03471, EC 2.7.1.49). Catalysed by hydroxymethylpyrimidine kinase / phosphomethylpyrimidine kinase / thiamine-phosphate diphosphorylase: Htur_3232.
3. 4-Amino-2-methyl-5-(phosphooxymethyl)pyrimidine => 4-Amino-5-hydroxymethyl-2-methylpyrimidine diphosphate. Reaction R04509 (Htur_3232), as in step 4 of module M00896.
4. 4-Amino-5-hydroxymethyl-2-methylpyrimidine diphosphate + 4-Methyl-5-(2-phosphooxyethyl)thiazole => Thiamin monophosphate. 4-Amino-5-hydroxymethyl-2-methylpyrimidine diphosphate + 4-Methyl-5-(2-phosphooxyethyl)thiazole <=> Diphosphate + Thiamin monophosphate (R03223, EC 2.5.1.3). Catalysed by thiamine-phosphate pyrophosphorylase: Htur_0246; hydroxymethylpyrimidine kinase / phosphomethylpyrimidine kinase / thiamine-phosphate diphosphorylase: Htur_3232.

Further reactions:
- Adenylyl-[sulfur-carrier protein] => Thiocarboxy-[sulfur-carrier protein]. [Enzyme]-S-sulfanylcysteine + Adenylyl-[sulfur-carrier protein] + Reduced acceptor <=> AMP + Thiocarboxy-[sulfur-carrier protein] + [Enzyme]-cysteine + Acceptor (R07461, EC 2.8.1.4). Catalysed by tRNA uracil 4-sulfurtransferase: Htur_1671.
- Thiamin diphosphate => Thiamin triphosphate. Thiamin diphosphate + ADP <=> Thiamin triphosphate + AMP (R11319, EC 2.7.4.3). Catalysed by adenylate kinase: Htur_2252.
- Thiamine => 4-Amino-5-hydroxymethyl-2-methylpyrimidine + 5-(2-Hydroxyethyl)-4-methylthiazole. Thiamine + H2O <=> 4-Amino-5-hydroxymethyl-2-methylpyrimidine + 5-(2-Hydroxyethyl)-4-methylthiazole + H+ (R02133, EC 3.5.99.2). Catalysed by thiaminase (transcriptional activator TenA): Htur_2707.
- 4-Amino-5-aminomethyl-2-methylpyrimidine => 4-Amino-5-hydroxymethyl-2-methylpyrimidine. 4-Amino-5-aminomethyl-2-methylpyrimidine + H2O <=> 4-Amino-5-hydroxymethyl-2-methylpyrimidine + Ammonia (R09993, EC 3.5.99.2). Catalysed by thiaminase (transcriptional activator TenA): Htur_2707.

Modules complete in this genome:
- Thiamine biosynthesis, archaea, AIR (+ NAD+) => TMP/TPP (M00896)
- Thiamine salvage pathway, HMP/HET => TMP (M00899)
